Clusters of the STRING functional association network
Organism: Strongylocentrotus purpuratus

SNARE complex: SNAP-25, W4XF15_STRPU, W4XLH0_STRPU, W4XRM1_STRPU, NSF, W4Y9B6_STRPU, W4YAE8_STRPU, W4YCR6_STRPU, W4YFI5_STRPU, VAMP, W4YU06_STRPU, W4YW52_STRPU, W4Z1D1_STRPU, W4Z9D8_STRPU, W4ZHN5_STRPU, W4ZKU5_STRPU, W4ZL11_STRPU, W4ZL12_STRPU
SNARE complex: SNAP-25, NSF, W4Y9B6_STRPU, W4YAE8_STRPU, W4YCR6_STRPU, VAMP, W4YU06_STRPU, W4YW52_STRPU, W4Z9D8_STRPU, W4ZKU5_STRPU, W4ZL12_STRPU
Other interleukin signaling, and SNARE complex disassembly: SNAP-25, NSF, W4Y9B6_STRPU, VAMP, W4YU06_STRPU
Snare region anchored in the vesicle membrane C-terminus, and Helical region found in SNAREs: W4XF15_STRPU, W4XLH0_STRPU, W4XRM1_STRPU, W4Z1D1_STRPU, W4ZHN5_STRPU, W4ZL11_STRPU
Mixed, incl. CREB phosphorylation, and Dsl1/NZR complex: W4XLH6_STRPU, W4XLL6_STRPU, W4XRY2_STRPU, W4Y112_STRPU, W4Y550_STRPU, W4Y5G0_STRPU, W4Y7K8_STRPU, W4YBU7_STRPU, W4YQ45_STRPU, W4YR73_STRPU, W4YTH5_STRPU, W4Z3X6_STRPU, W4Z996_STRPU, W4Z9V4_STRPU, W4ZES6_STRPU
Mixed, incl. Dsl1/NZR complex, and SNARE interactions in vesicular transport: W4XLH6_STRPU, W4XLL6_STRPU, W4XRY2_STRPU, W4Y550_STRPU, W4Y5G0_STRPU, W4YQ45_STRPU, W4YR73_STRPU, W4YTH5_STRPU, W4Z3X6_STRPU, W4ZES6_STRPU
Dsl1/NZR complex, and RZZ complex: W4XLH6_STRPU, W4Y550_STRPU, W4YQ45_STRPU, W4YR73_STRPU, W4Z3X6_STRPU
COPI-coated vesicle membrane, and emp24/gp25L/p24 family/GOLD: W4XA91_STRPU, W4XCT5_STRPU, W4XEI6_STRPU, W4XG73_STRPU, W4XID8_STRPU, W4XJ63_STRPU, W4XRK1_STRPU, W4XSN7_STRPU, W4XSN8_STRPU, W4XSU8_STRPU, W4XTZ4_STRPU, W4XYD3_STRPU, W4Y1G6_STRPU, W4Y1P3_STRPU, W4Y353_STRPU, W4Y354_STRPU, W4Y4V5_STRPU, W4Y5T0_STRPU, W4YEY2_STRPU, W4YGC6_STRPU, W4YI17_STRPU, W4YKP7_STRPU, W4YKR7_STRPU, W4YL58_STRPU, W4YQA9_STRPU, W4YQQ4_STRPU, W4YQW4_STRPU, W4YT40_STRPU, W4YT72_STRPU, W4YTZ2_STRPU, W4YV77_STRPU, W4YZ25_STRPU, W4YZ66_STRPU, W4YZN1_STRPU, W4Z456_STRPU, W4Z7E4_STRPU, W4ZA10_STRPU, W4ZA39_STRPU, W4ZAE4_STRPU, W4ZF09_STRPU, W4ZJY6_STRPU
COPI-coated vesicle membrane, and emp24/gp25L/p24 family/GOLD: W4XA91_STRPU, W4XCT5_STRPU, W4XEI6_STRPU, W4XG73_STRPU, W4XID8_STRPU, W4XJ63_STRPU, W4XRK1_STRPU, W4XSN7_STRPU, W4XSN8_STRPU, W4XSU8_STRPU, W4XTZ4_STRPU, W4XYD3_STRPU, W4Y1G6_STRPU, W4Y1P3_STRPU, W4Y4V5_STRPU, W4Y5T0_STRPU, W4YEY2_STRPU, W4YGC6_STRPU, W4YI17_STRPU, W4YKP7_STRPU, W4YL58_STRPU, W4YQA9_STRPU, W4YQQ4_STRPU, W4YT72_STRPU, W4YTZ2_STRPU, W4YV77_STRPU, W4YZ25_STRPU, W4YZ66_STRPU, W4YZN1_STRPU, W4Z456_STRPU, W4Z7E4_STRPU, W4ZA10_STRPU, W4ZA39_STRPU, W4ZAE4_STRPU, W4ZF09_STRPU, W4ZJY6_STRPU
COPI-coated vesicle membrane, and COPI-coated vesicle budding: W4XA91_STRPU, W4XCT5_STRPU, W4XEI6_STRPU, W4XG73_STRPU, W4XID8_STRPU, W4XJ63_STRPU, W4XSN7_STRPU, W4XSN8_STRPU, W4XSU8_STRPU, W4XTZ4_STRPU, W4XYD3_STRPU, W4Y1G6_STRPU, W4Y1P3_STRPU, W4Y4V5_STRPU, W4Y5T0_STRPU, W4YGC6_STRPU, W4YI17_STRPU, W4YKP7_STRPU, W4YL58_STRPU, W4YQA9_STRPU, W4YT72_STRPU, W4YTZ2_STRPU, W4YZ25_STRPU, W4YZN1_STRPU, W4ZA10_STRPU, W4ZA39_STRPU, W4ZAE4_STRPU, W4ZJY6_STRPU
COPI-coated vesicle membrane: W4XA91_STRPU, W4XCT5_STRPU, W4XEI6_STRPU, W4XJ63_STRPU, W4XSN7_STRPU, W4XSN8_STRPU, W4XSU8_STRPU, W4XTZ4_STRPU, W4XYD3_STRPU, W4Y1G6_STRPU, W4Y1P3_STRPU, W4Y4V5_STRPU, W4Y5T0_STRPU, W4YGC6_STRPU, W4YI17_STRPU, W4YL58_STRPU, W4YT72_STRPU, W4YTZ2_STRPU, W4YZ25_STRPU, W4YZN1_STRPU, W4ZA39_STRPU, W4ZAE4_STRPU, W4ZJY6_STRPU
COPI vesicle coat: W4XA91_STRPU, W4XEI6_STRPU, W4XJ63_STRPU, W4XSN7_STRPU, W4XSN8_STRPU, W4XSU8_STRPU, W4XYD3_STRPU, W4Y1G6_STRPU, W4Y1P3_STRPU, W4Y4V5_STRPU, W4YI17_STRPU, W4YL58_STRPU, W4YT72_STRPU, W4YZ25_STRPU, W4YZN1_STRPU, W4ZA39_STRPU, W4ZAE4_STRPU, W4ZJY6_STRPU
COPI vesicle coat: W4XA91_STRPU, W4XEI6_STRPU, W4XSN8_STRPU, W4XSU8_STRPU, W4XYD3_STRPU, W4Y1G6_STRPU, W4Y1P3_STRPU, W4Y4V5_STRPU, W4YL58_STRPU, W4YT72_STRPU, W4YZ25_STRPU, W4ZA39_STRPU, W4ZJY6_STRPU
COPI vesicle coat: W4XA91_STRPU, W4Y1P3_STRPU, W4YL58_STRPU, W4YT72_STRPU, W4ZA39_STRPU
COPI vesicle coat: W4XSU8_STRPU, W4XYD3_STRPU, W4Y1G6_STRPU, W4Y4V5_STRPU, W4YZ25_STRPU
Transcription factor TFIIF complex, and RNA polymerases D: W4XDI4_STRPU, W4Y5U3_STRPU, W4YK26_STRPU, W4YTC0_STRPU, W4Z059_STRPU
Coatomer WD associated region , and Coatomer subunit gamma-1 C-terminal appendage platform: W4XJ63_STRPU, W4XSN7_STRPU, W4YI17_STRPU, W4YZN1_STRPU, W4ZAE4_STRPU
emp24/gp25L/p24 family/GOLD: W4XRK1_STRPU, W4YEY2_STRPU, W4YQQ4_STRPU, W4YV77_STRPU, W4Z7E4_STRPU
Retrograde transport at the Trans-Golgi-Network: W4XBW9_STRPU, W4XHX5_STRPU, W4XI91_STRPU, W4XIE9_STRPU, W4XJE8_STRPU, W4XL39_STRPU, W4XLV8_STRPU, W4XPW5_STRPU, W4XRV3_STRPU, W4XRX9_STRPU, W4XSJ1_STRPU, W4XSJ2_STRPU, W4XSM2_STRPU, W4XSR2_STRPU, W4XSR5_STRPU, W4XVS7_STRPU, W4XXL5_STRPU, W4XZ22_STRPU, W4Y2U6_STRPU, W4Y426_STRPU, W4Y4L5_STRPU, W4YB76_STRPU, W4YBB8_STRPU, W4YBM2_STRPU, W4YC88_STRPU, W4YD90_STRPU, W4YDZ3_STRPU, W4YFE9_STRPU, W4YGL6_STRPU, W4YGT1_STRPU, W4YHX0_STRPU, W4YJX6_STRPU, W4YLG3_STRPU, W4YQ68_STRPU, W4YUR0_STRPU, W4YXS2_STRPU, W4Z4Q6_STRPU, W4Z7N9_STRPU, W4Z9A7_STRPU, W4Z9Z7_STRPU, W4ZBQ0_STRPU, W4ZCB7_STRPU, W4ZDE7_STRPU, W4ZDW5_STRPU, W4ZF17_STRPU, W4ZF99_STRPU, W4ZH31_STRPU
Golgi transport complex, and EARP complex: W4XBW9_STRPU, W4XHX5_STRPU, W4XI91_STRPU, W4XIE9_STRPU, W4XJE8_STRPU, W4XLV8_STRPU, W4XPW5_STRPU, W4XRV3_STRPU, W4XRX9_STRPU, W4XSJ1_STRPU, W4XSJ2_STRPU, W4XSM2_STRPU, W4XSR2_STRPU, W4XVS7_STRPU, W4XXL5_STRPU, W4XZ22_STRPU, W4Y2U6_STRPU, W4Y426_STRPU, W4YBB8_STRPU, W4YBM2_STRPU, W4YC88_STRPU, W4YD90_STRPU, W4YGL6_STRPU, W4YGT1_STRPU, W4YHX0_STRPU, W4YLG3_STRPU, W4YQ68_STRPU, W4Z4Q6_STRPU, W4Z7N9_STRPU, W4Z9A7_STRPU, W4ZBQ0_STRPU, W4ZDE7_STRPU, W4ZDW5_STRPU, W4ZF17_STRPU, W4ZF99_STRPU, W4ZH31_STRPU
Golgi transport complex: W4XIE9_STRPU, W4XJE8_STRPU, W4XLV8_STRPU, W4XPW5_STRPU, W4XRX9_STRPU, W4XVS7_STRPU, W4XZ22_STRPU, W4Y2U6_STRPU, W4Y426_STRPU, W4YBB8_STRPU, W4YBM2_STRPU, W4YC88_STRPU, W4YD90_STRPU, W4YGL6_STRPU, W4YLG3_STRPU, W4Z4Q6_STRPU, W4Z7N9_STRPU, W4Z9A7_STRPU, W4ZDE7_STRPU, W4ZDW5_STRPU, W4ZF17_STRPU, W4ZH31_STRPU
Golgi transport complex: W4XIE9_STRPU, W4XJE8_STRPU, W4XLV8_STRPU, W4XPW5_STRPU, W4XRX9_STRPU, W4Y426_STRPU, W4YBM2_STRPU, W4YC88_STRPU, W4YGL6_STRPU, W4YLG3_STRPU, W4Z4Q6_STRPU, W4Z7N9_STRPU, W4Z9A7_STRPU, W4ZDE7_STRPU, W4ZDW5_STRPU, W4ZF17_STRPU, W4ZH31_STRPU
Golgi transport complex: W4XJE8_STRPU, W4Y426_STRPU, W4YBM2_STRPU, W4Z4Q6_STRPU, W4Z7N9_STRPU
Golgi transport complex: W4XLV8_STRPU, W4YGL6_STRPU, W4YLG3_STRPU, W4ZDW5_STRPU, W4ZF17_STRPU, W4ZH31_STRPU
EARP complex: W4XBW9_STRPU, W4XHX5_STRPU, W4XI91_STRPU, W4XSM2_STRPU, W4XSR2_STRPU, W4XXL5_STRPU, W4YGT1_STRPU, W4YHX0_STRPU, W4YQ68_STRPU, W4ZBQ0_STRPU, W4ZF99_STRPU
GARP complex: W4XBW9_STRPU, W4XHX5_STRPU, W4XI91_STRPU, W4XSR2_STRPU, W4YQ68_STRPU
Ric1-Rgp1 guanyl-nucleotide exchange factor complex, and Golgi to plasma membrane protein transport: W4XSR5_STRPU, W4Y4L5_STRPU, W4YB76_STRPU, W4YFE9_STRPU, W4YJX6_STRPU, W4Z9Z7_STRPU
Transcription factor TFIIH holo complex, and Transcription factor TFIIE complex: W4XDQ7_STRPU, W4XFR5_STRPU, W4XWI9_STRPU, W4XZG9_STRPU, W4Y0X1_STRPU, W4Y7F3_STRPU, W4YER9_STRPU, W4YPJ6_STRPU, W4YQ19_STRPU, W4YRC1_STRPU, W4YVN4_STRPU, W4YYJ9_STRPU, W4Z4F9_STRPU, W4Z4U6_STRPU, W4ZCA0_STRPU, W4ZGR2_STRPU, W4ZI25_STRPU, W4ZJR0_STRPU
COPII-mediated vesicle transport, and TRAPPIII protein complex: W4XAM0_STRPU, W4XB13_STRPU, W4XDS5_STRPU, W4XGD5_STRPU, W4XJU5_STRPU, W4XL17_STRPU, W4XLK6_STRPU, W4XLK7_STRPU, W4XLP2_STRPU, W4XNS0_STRPU, W4XPR9_STRPU, W4XTL6_STRPU, W4XTL8_STRPU, W4Y0J4_STRPU, W4Y1D3_STRPU, W4Y3U2_STRPU, W4Y7I3_STRPU, W4Y907_STRPU, W4YCA3_STRPU, W4YE40_STRPU, W4YES8_STRPU, W4YFI3_STRPU, W4YGC0_STRPU, W4YGM3_STRPU, W4YI67_STRPU, W4YIE0_STRPU, W4YJL1_STRPU, W4YK81_STRPU, W4YKR6_STRPU, W4YLF6_STRPU, W4YM52_STRPU, W4YP89_STRPU, W4YPP9_STRPU, W4YQV1_STRPU, W4YRB7_STRPU, W4YW23_STRPU, W4YW24_STRPU, W4YXQ6_STRPU, W4Z392_STRPU, W4Z3M2_STRPU, W4Z4D2_STRPU, W4Z6I6_STRPU, W4Z6L3_STRPU, W4Z6L4_STRPU, W4Z6R6_STRPU, W4Z862_STRPU, W4Z9H2_STRPU, W4ZAQ2_STRPU, W4ZAR9_STRPU, W4ZE12_STRPU, W4ZG62_STRPU, W4ZHN1_STRPU, W4ZJU5_STRPU, W4ZJW8_STRPU, W4ZKV6_STRPU
Endoplasmic reticulum exit site, and Legume-like lectin family: W4XB13_STRPU, W4XDS5_STRPU, W4XL17_STRPU, W4XLK6_STRPU, W4XLK7_STRPU, W4XNS0_STRPU, W4XPR9_STRPU, W4XTL6_STRPU, W4XTL8_STRPU, W4Y0J4_STRPU, W4Y1D3_STRPU, W4YES8_STRPU, W4YGC0_STRPU, W4YI67_STRPU, W4YLF6_STRPU, W4YP89_STRPU, W4YPP9_STRPU, W4YQV1_STRPU, W4YRB7_STRPU, W4YW23_STRPU, W4YW24_STRPU, W4Z6I6_STRPU, W4Z6L3_STRPU, W4Z6L4_STRPU, W4ZAQ2_STRPU, W4ZAR9_STRPU, W4ZE12_STRPU
Endoplasmic reticulum exit site: W4XB13_STRPU, W4XDS5_STRPU, W4XLK6_STRPU, W4XTL6_STRPU, W4XTL8_STRPU, W4Y0J4_STRPU, W4Y1D3_STRPU, W4YES8_STRPU, W4YI67_STRPU, W4YLF6_STRPU, W4YPP9_STRPU, W4YQV1_STRPU, W4YRB7_STRPU, W4YW23_STRPU, W4YW24_STRPU, W4Z6I6_STRPU, W4Z6L3_STRPU, W4Z6L4_STRPU, W4ZAQ2_STRPU, W4ZAR9_STRPU, W4ZE12_STRPU
Endoplasmic reticulum exit site: W4XB13_STRPU, W4XDS5_STRPU, W4XTL6_STRPU, W4XTL8_STRPU, W4Y0J4_STRPU, W4Y1D3_STRPU, W4YLF6_STRPU, W4YPP9_STRPU, W4YRB7_STRPU, W4YW23_STRPU, W4YW24_STRPU, W4Z6I6_STRPU, W4Z6L3_STRPU, W4Z6L4_STRPU, W4ZAQ2_STRPU
Endoplasmic reticulum exit site: W4XDS5_STRPU, W4XTL8_STRPU, W4Y0J4_STRPU, W4Y1D3_STRPU, W4YLF6_STRPU, W4YRB7_STRPU, W4YW23_STRPU, W4Z6I6_STRPU, W4Z6L3_STRPU, W4ZAQ2_STRPU
Sec23/Sec24 trunk domain, and Protein exit from endoplasmic reticulum: W4XTL8_STRPU, W4Y0J4_STRPU, W4YRB7_STRPU, W4YW23_STRPU, W4Z6L3_STRPU
Transcription factor TFIIH holo complex, and Transcription factor TFIIE complex: W4XDQ7_STRPU, W4XFR5_STRPU, W4XWI9_STRPU, W4Y0X1_STRPU, W4Y7F3_STRPU, W4YER9_STRPU, W4YPJ6_STRPU, W4YVN4_STRPU, W4Z4F9_STRPU, W4ZCA0_STRPU, W4ZJR0_STRPU
TRAPP complex, and Foie gras liver health family 1: W4XAM0_STRPU, W4XJU5_STRPU, W4XLP2_STRPU, W4Y7I3_STRPU, W4Y907_STRPU, W4YCA3_STRPU, W4YFI3_STRPU, W4YGM3_STRPU, W4YJL1_STRPU, W4YK81_STRPU, W4YM52_STRPU, W4YXQ6_STRPU, W4Z392_STRPU, W4Z3M2_STRPU, W4Z4D2_STRPU, W4Z6R6_STRPU, W4Z9H2_STRPU, W4ZG62_STRPU, W4ZHN1_STRPU, W4ZJU5_STRPU, W4ZKV6_STRPU
TRAPP complex: W4XAM0_STRPU, W4XJU5_STRPU, W4XLP2_STRPU, W4Y907_STRPU, W4YCA3_STRPU, W4YFI3_STRPU, W4YGM3_STRPU, W4YJL1_STRPU, W4YK81_STRPU, W4YM52_STRPU, W4YXQ6_STRPU, W4Z392_STRPU, W4Z3M2_STRPU, W4Z9H2_STRPU, W4ZHN1_STRPU, W4ZKV6_STRPU
TRAPP complex: W4XJU5_STRPU, W4XLP2_STRPU, W4YCA3_STRPU, W4YK81_STRPU, W4YM52_STRPU, W4YXQ6_STRPU, W4Z392_STRPU, W4Z9H2_STRPU, W4ZHN1_STRPU, W4ZKV6_STRPU
Sybindin-like family , and Transport protein particle (TRAPP) component: W4YCA3_STRPU, W4YK81_STRPU, W4YXQ6_STRPU, W4Z9H2_STRPU, W4ZKV6_STRPU
Transcription factor TFIIK complex, and Transcription preinitiation complex: W4XFR5_STRPU, W4Y7F3_STRPU, W4YER9_STRPU, W4Z4F9_STRPU, W4ZCA0_STRPU, W4ZJR0_STRPU
